glucose and glucose-1-phosphate degradation in Saccharina japonica
Subsystem of sjapgem S.japonica carotenoid curated, a genome-scale metabolic model of Saccharina japonica. It holds 3 reactions and 11 genes.

reaction | equation | compartment | EC | gene rule | PMID
hexokinase | ATP + D-glucopyranose → D-glucopyranose 6-phosphate + ADP + H+ | cytosol | - | (SJ19906) or (SJ04919) or (SJ12224) | -
phosphoglucomutase | α-D-glucopyranose 1-phosphate ⇌ D-glucopyranose 6-phosphate | cytosol | - | (SJ18341) or (SJ02279) or (SJ12510) or (SJ12467) or (SJ05004) | -
gluconolactonase | D-glucono-1,5-lactone + H2O → H+ + D-gluconate | cytosol | - | (SJ05433) or (SJ19511) or (SJ05432) | -

Genes: SJ19906, SJ04919, SJ12224, SJ05433, SJ19511, SJ05432, SJ18341, SJ02279, SJ12510, SJ12467, SJ05004